AGORA2 Turicibacter sanguinis ERR1022280: Beta-alanine metabolism
Organism: Turicibacter sanguinis ERR1022280
3 reactions and 1 gene.

1. Aminobutyraldehyde Dehydrogenase (ABUTD), EC 1.2.1.-, 1.2.1.19, 1.2.1.3
   4-Aminobutanal + H2O + NAD+ → 4-Aminobutanoate + 2 H+ + NADH  (cytosol)
   Genes: ERR1022280.contigs.RAST.CDS.2946

2. 4-Aminobutyraldehyde:nad[c]+ oxidoreductase (ABUTR), EC 1.2.1.3
   4-Aminobutanal + H2O + NADP+ ⇌ 4-Aminobutanoate + 2 H+ + NADPH  (cytosol)
   Genes: ERR1022280.contigs.RAST.CDS.2946

3. Beta-Aminopropion Aldehyde:NAD+ Oxidoreductase (BAMPPALDOX)
   beta-Aminopropion aldehyde + H2O + NAD+ → beta-alanine + 2 H+ + NADH  (cytosol)
   Genes: ERR1022280.contigs.RAST.CDS.2946